RNA processing > RNA surveillance > exosome complex > EXO9 core complex > component RRP41
Schrenkiella parvula, MapMan bin assignment (PLAZA 5.0)

Identifier: 16.4.1.1.2
Parent bin: RNA processing > RNA surveillance > exosome complex > EXO9 core complex

Genes assigned to this bin (1):
- Sp5g01790
